Organism: Cannabis sativa subsp. indica

Inferred computationally, by protein orthology, from the curated rice pathway; names of forms and residue numbers follow that pathway's proteins.

Steps (the source gives no order):

(1) D-ononitol+galactinol->D-galactosylononitol+myo-inositol
D-ononitol + galactinol => D-galactosylononitol + myo-inositol
Location: cytosol
Where:
  galactinol = alpha-D-galactosyl-(1->3)-1D-myo-inositol

(2) D-pinitol+galactinol->galactopinitol A+myo-inositol
D-pinitol + galactinol => galactopinitol A + myo-inositol
Location: cytosol
Catalyst: galactosyltransferase family, hexosyltransferase activity (EC 2.4.1)
Where:
  galactosyltransferase family = any of Homologues of galactosyltransferase family protein (LOC_OS06G07905.1), PK20486.1, Homologues of galactosyltransferase family protein (LOC_OS12G41956.1)
  Homologues of galactosyltransferase family protein (LOC_OS06G07905.1) = any of PK23878.1, PK12633.1
  Homologues of galactosyltransferase family protein (LOC_OS12G41956.1) = any of PK22152.1, PK03177.1

Members (5): PK03177.1, PK12633.1, PK20486.1, PK22152.1, PK23878.1

Pathway: Galactosylcyclitol biosynthesis
Plant Reactome R-CSK-1119341; GO: carbohydrate derivative biosynthetic process (GO:1901137)

Parent pathway: Secondary metabolism